Organism: Paraburkholderia solisilvae. Proteins placed by automatic annotation (unreviewed entries).

Sub-pathway: L-serine from 3-phospho-D-glycerate
Step 2 of 3: phosphoserine transaminase (EC 2.6.1.52). Genes: serC_1 (LMG29739_01211, A0A6J5DE01), serC_2 (LMG29739_04220, A0A6J5EFB6)
  O-phospho-L-serine + 2-oxoglutarate = 3-phosphooxypyruvate + L-glutamate [RHEA:14329]
  4-(phosphooxy)-L-threonine + 2-oxoglutarate = (R)-3-hydroxy-2-oxo-4-phosphooxybutanoate + L-glutamate [RHEA:16573]
Step 3 of 3: phosphoserine phosphatase (EC 3.1.3.3). Genes: LMG29739_02724 (A0A6J5DTK5)
  O-phospho-D-serine + H2O = D-serine + phosphate [RHEA:24873]
  O-phospho-L-serine + H2O = L-serine + phosphate [RHEA:21208]

Pathway: L-serine biosynthesis (amino-acid biosynthesis) in Paraburkholderia solisilvae.
